Organism: Lotus japonicus
Source: MapMan bin assignment (PLAZA 5.0)

Genes assigned to this bin (2):
- Lj4g0014539
- Lj6g0027799

MapMan bin: External stimuli response > pathogen > defense mechanisms > systemic acquired resistance (SAR) > pipecolic acid metabolism > pipecolate N-hydroxylase (FMO1)
Identifier: 26.9.3.1.5.3
Parent bin: External stimuli response > pathogen > defense mechanisms > systemic acquired resistance (SAR) > pipecolic acid metabolism
